Organism: Parvibaculum lavamentivorans DS-1. Proteins placed by automatic annotation (unreviewed entries).

Sub-pathway: (R)-lactate from methylglyoxal
Step 2 of 2: hydroxyacylglutathione hydrolase (EC 3.1.2.6). Genes: gloB (Plav_1578, A7HTG4)
  an S-(2-hydroxyacyl)glutathione + H2O = a 2-hydroxy carboxylate + glutathione + H(+) [RHEA:21864]

Pathway: methylglyoxal degradation (secondary metabolite metabolism) in Parvibaculum lavamentivorans DS-1.
